AGORA2 Gracilibacillus massiliensis DSM 29726: Cell wall biosynthesis
Organism: Gracilibacillus massiliensis DSM 29726
48 reactions and 35 genes.
Reactions are grouped by the subsystem they have in other AGORA2 strains.

reaction | equation | compartment | EC | gene rule | PMID
AGM3PA: N-Acetyl-D-glucosamine(anhydrous)N-Acetylmuramyl-tripeptide amidase | N-Acetyl-D-glucosamine(anhydrous)N-Acetylmuramyl-tripeptide + Water → L-alanine-D-glutamate-meso-2,6-diaminoheptanedioate + N-Acetyl-D-glucosamine(anhydrous)N-Acetylmuramic acid | cytoplasm | - | BN3107_RS18495 or BN3107_RS08935 or BN3107_RS14790 or BN3107_RS16230 or BN3107_RS00445 | -
AGM4PA: N-Acetyl-D-glucosamine(anhydrous)N-Acetylmuramyl-tetrapeptide amidase | N-Acetyl-D-glucosamine(anhydrous)N-Acetylmuramyl-tetrapeptide + Water → L-alanine-D-glutamate-meso-2,6-diaminoheptanedioate-D-alanine + N-Acetyl-D-glucosamine(anhydrous)N-Acetylmuramic acid | cytoplasm | - | BN3107_RS14790 or BN3107_RS08935 or BN3107_RS18495 or BN3107_RS00445 or BN3107_RS16230 | -
AM3PA: anhydrous-N-Acetylmuramyl-tripeptide amidase | 1,6-anhydrous-N-Acetylmuramyl-tripeptide + Water → L-alanine-D-glutamate-meso-2,6-diaminoheptanedioate + 1,6-anhydrous-N-Acetylmuramate | cytoplasm | - | BN3107_RS18495 or BN3107_RS14790 or BN3107_RS08935 or BN3107_RS16230 or BN3107_RS00445 | -
AM4PA: anhydrous-N-Acetylmuramyl-tetrapeptide amidase | 1,6-anhydrous-N-Acetylmuramyl-tetrapeptide + Water → L-alanine-D-glutamate-meso-2,6-diaminoheptanedioate-D-alanine + 1,6-anhydrous-N-Acetylmuramate | cytoplasm | - | BN3107_RS16230 or BN3107_RS00445 or BN3107_RS18495 or BN3107_RS14790 or BN3107_RS08935 | -
CDPGLYCGPT: CDP-glycerol polyglycerophosphate glycerophosphotransferase | N-Acetyl-beta-D-mannosaminyl-1,4-N-acetyl-D- glucosaminyldiphosphoundecaprenol + 45 CDPglycerol ⇌ 45 CMP + 45 proton + Prenol-45n teichoic acid | cytoplasm | - | - | -
ALAPGPL: D-alanine-polyphosphoribitol ligase | 45 D-alanine + 45 ATP + Prenol-45n teichoic acid → 45 AMP + 45 Water + 45 Diphosphate + Prenol-45n teichoic acid-alanine substituted | cytoplasm | - | - | -
TECAAE: Teichoic acid D-alanine substituted export | Peptidoglycan polymer (n-1 subunits) + Prenol-45n teichoic acid-alanine substituted ⇌ glycerol teichoic acid (n=45), linked, D-ala substituted + Undecaprenyl phosphate | cytoplasm | - | BN3107_RS16245 and BN3107_RS16240 | -
ACGAMT: UDP-N-acetylglucosamine:undecaprenylphosphate N-acetylglucosamine -1-phosphate transferase | UDP-N-acetyl-alpha-D-glucosamine(2-) + Undecaprenyl phosphate → UMP + Undecaprenyl diphospho N-acetyl-glucosamine | cytoplasm | 2.7.8.33 | BN3107_RS16210 | -
TECA4S: Minor teichoic acid synthesis (n=30) | Water + 30 UDP-N-acetyl-D-galactosamine(2-) + 30 UDPglucose ⇌ minor teichoic acid (acetylgalactosamine glucose phosphate, n=30) + 30 UDP + 30 UMP | cytoplasm | - | - | -
PAPPT2: phospho-N-acetylmuramoyl-pentapeptide-transferase (gamma-glutamate) | UDP-N-acetylmuramoyl-L-alanyl-gamma-D-glutamyl-L-lysyl-D-alanyl-D-alanine + Undecaprenyl phosphate → Undecaprenyl-diphospho-N-acetylmuramoyl-L-alanyl-gamma-D-glutamyl-L-lysyl-D-alanyl-D-alanine + UMP | cytoplasm | 2.7.8.13 | BN3107_RS12250 | -
UAGPT2: UDP-N-acetylglucosamine-N-acetylmuramyl-(pentapeptide)pyrophosphoryl-undecaprenol N-acetylglucosamine transferase | Undecaprenyl-diphospho-N-acetylmuramoyl-L-alanyl-gamma-D-glutamyl-L-lysyl-D-alanyl-D-alanine + UDP-N-acetyl-alpha-D-glucosamine(2-) → proton + Undecaprenyl-diphospho-N-acetylmuramoyl-(N-acetylglucosamine)-L-alanyl-gamma-D-glutamyl-L-lysyl-D-alanyl-D-alanine + UDP | cytoplasm | 2.4.1.227 | BN3107_RS14355 | -
GLNSP2: glutamine synthetase (uaaGgla) | ATP + Ammonium + Undecaprenyl-diphospho-N-acetylmuramoyl-(N-acetylglucosamine)-L-alanyl-gamma-D-glutamyl-L-lysyl-D-alanyl-D-alanine → ADP + proton + hydrogenphosphate + Undecaprenyl-diphospho-N-acetylmuramoyl-(N-acetylglucosamine)-L-alanyl-D-isoglutaminyl-L-lysyl-D-alanyl-D-alanine | cytoplasm | 6.3.1.2 | BN3107_RS11315 or BN3107_RS12820 | -
PAPPT3: phospho-N-acetylmuramoyl-pentapeptide-transferase (meso-2,6-diaminopimelate) | Undecaprenyl phosphate + UDP-N-acetylmuramoyl-L-alanyl-D-glutamyl-meso-2,6-diaminopimeloyl-D-alanyl-D-alanine → Undecaprenyl-diphospho-N-acetylmuramoyl-L-alanyl-D-glutamyl-meso-2,6-diaminopimeloyl-D-alanyl-D-alanine + UMP | cytoplasm | 2.7.8.13 | BN3107_RS12250 | -
UAGPT3: UDP-N-acetylglucosamine-N-acetylmuramyl-(pentapeptide)pyrophosphoryl-undecaprenol N-acetylglucosamine transferase | UDP-N-acetyl-alpha-D-glucosamine(2-) + Undecaprenyl-diphospho-N-acetylmuramoyl-L-alanyl-D-glutamyl-meso-2,6-diaminopimeloyl-D-alanyl-D-alanine → proton + Undecaprenyl-diphospho-N-acetylmuramoyl-(N-acetylglucosamine)-L-ala-D-glu-meso-2,6-diaminopimeloyl-D-ala-D-ala + UDP | cytoplasm | 2.4.1.227 | BN3107_RS14355 | -
GLNSP3: glutamine synthetase (uaagmda) | ATP + Ammonium + Undecaprenyl-diphospho-N-acetylmuramoyl-(N-acetylglucosamine)-L-ala-D-glu-meso-2,6-diaminopimeloyl-D-ala-D-ala → ADP + proton + hydrogenphosphate + Undecaprenyl-diphospho-N-acetylmuramoyl-(N-acetylglucosamine)-L-alanyl-D-glutaminyl-meso-2,6-diaminopimeloyl-D-alanyl-D-alanine | cytoplasm | 6.3.1.2 | BN3107_RS11315 or BN3107_RS12820 | -
PEPGLY: Peptidoglycan subunit synthesis | Peptidoglycan polymer (n-1 subunits) + proton + Undecaprenyl-diphospho-N-acetylmuramoyl-(N-acetylglucosamine)-L-ala-D-glu-meso-2,6-diaminopimeloyl-D-ala-D-ala → Peptidoglycan polymer (n subunits) + Carbon dioxide + Undecaprenyl diphosphate | cytoplasm | - | BN3107_RS19795 or BN3107_RS07785 or BN3107_RS13125 or BN3107_RS16560 or BN3107_RS10690 or BN3107_RS13920 | -
UDCPDP: undecaprenyl-diphosphatase | Water + Undecaprenyl diphosphate → proton + hydrogenphosphate + Undecaprenyl phosphate | cytoplasm | 3.6.1.27 | BN3107_RS13380 | -
TECAGE: Teichoic acid glucose substituted export | Peptidoglycan polymer (n-1 subunits) + Prenol-45n teichoic acid-glucose substituted ⇌ glycerol teichoic acid (n=45), linked, glucose substituted + Undecaprenyl phosphate | cytoplasm | - | BN3107_RS16240 and BN3107_RS16245 | -
TECAUE: Teichoic acid unsubstituted export | Peptidoglycan polymer (n-1 subunits) + Prenol-45n teichoic acid ⇌ glycerol teichoic acid (n=45), linked, unsubstituted + Undecaprenyl phosphate | cytoplasm | - | BN3107_RS16245 and BN3107_RS16240 | -
PGPGT: Polyglycerol-phosphate alpha-glucosyltransferase | Prenol-45n teichoic acid + 45 UDPglucose ⇌ 45 proton + Prenol-45n teichoic acid-glucose substituted + 45 UDP | cytoplasm | - | - | -
G1PACT: glucosamine-1-phosphate N-acetyltransferase | Acetyl-CoA + D-Glucosamine 1-phosphate → N-Acetyl-D-glucosamine 1-phosphate + Coenzyme A + proton | cytoplasm | 2.3.1.157 | BN3107_RS00250 and BN3107_RS00250 | -
GLNSP1: glutamine synthetase (uaaAgld) | ATP + Ammonium + Undecaprenyl-diphospho-N-acetylmuramoyl-(N-acetylglucosamine)-L-alanyl-D-glutamyl-L-lysyl-D-alanyl-D-alanine → ADP + proton + hydrogenphosphate + Undecaprenyl-diphospho-N-acetylmuramoyl-(N-acetylglucosamine)-L-alanyl-D-glutaminyl-L-lysyl-D-alanyl-D-alanine | cytoplasm | 6.3.1.2 | BN3107_RS11315 or BN3107_RS12820 | -
MDDCP1: murein D,D-carboxypeptidase (murein5px4p) (periplasm) | Water + two disacharide linked murein units, pentapeptide crosslinked tetrapeptide (A2pm->D-ala) (middle of chain) ⇌ D-alanine + two disacharide linked murein units, tetrapeptide corsslinked tetrapeptide (A2pm->D-ala) (middle of chain) | cytoplasm | - | BN3107_RS14125 or BN3107_RS10240 or BN3107_RS16845 or BN3107_RS10305 or BN3107_RS19105 or BN3107_RS02730 | -
MDDCP4: murein D,D-carboxypeptidase (murein5p4p) (periplasm) | Water + two linked disacharide pentapeptide and tetrapeptide murein units (uncrosslinked, middle of chain) ⇌ D-alanine + two linked disacharide tetrapeptide murein units (uncrosslinked, middle of chain) | cytoplasm | - | BN3107_RS16845 or BN3107_RS14125 or BN3107_RS10240 or BN3107_RS02730 or BN3107_RS19105 or BN3107_RS10305 | -
TECA3S180: Stearoyl-lipoteichoic acid synthesis n=24 unlinked D-alanine substituted | 24 D-alanine + 24 ATP + Stearoyllipoteichoic acid (n=24), linked, unsubstituted → 24 AMP + 24 Water + 24 Diphosphate + Stearoyllipoteichoic acid (n=24), linked, D-alanine substituted | cytoplasm | - | - | -
MDDEP1: murein D,D-endopeptidase (murein4px4p) (periplasm) | Water + two disacharide linked murein units, tetrapeptide corsslinked tetrapeptide (A2pm->D-ala) (middle of chain) ⇌ two linked disacharide tetrapeptide murein units (uncrosslinked, middle of chain) | cytoplasm | - | BN3107_RS10305 or BN3107_RS19105 or BN3107_RS02730 or BN3107_RS10240 or BN3107_RS14125 or BN3107_RS16845 | -
MDDEP4: murein D,D-endopeptidase (murein4px4px4p) (periplasm) | Water + three disacharide linked murein units (tetrapeptide crosslinked tetrapeptide (A2pm->D-ala) & tetrapeptide corsslinked tetrapepti... <Preview truncated at 128 characters> ⇌ three disacharide linked murein units (tetrapeptide crosslinked tetrapeptide (A2pm->D-ala), one uncrosslinked tetrapaptide) (mid... <Preview truncated at 128 characters> | cytoplasm | - | BN3107_RS10305 or BN3107_RS19105 or BN3107_RS02730 or BN3107_RS10240 or BN3107_RS14125 or BN3107_RS16845 | -
PGAMT: phosphoglucosamine mutase | D-Glucosamine 1-phosphate ⇌ D-Glucosamine 6-phosphate | cytoplasm | 5.4.2.10 | BN3107_RS02230 | -
SUDPMGT: Stearoyl-UDP-glucosyltransferase monoglucosyl | 1,2-Diacyl-sn-glycerol (dioctadecanoyl, n-C18:0) + UDPglucose → proton + Monoglucosyl-1,2 distearoylglycerol + UDP | cytoplasm | - | - | -
SUDPDGT: Stearoyl-UDP-glucosyltransferase diglucosyl | Monoglucosyl-1,2 distearoylglycerol + UDPglucose → Diglucosyl-1,2 distearoylglycerol + proton + UDP | cytoplasm | - | - | -
TECA1S180: stearoyl-lipoteichoic acid synthesis (n=24), linked, unsubstituted | 24 CDPglycerol + Diglucosyl-1,2 distearoylglycerol ⇌ 24 CMP + 24 proton + Stearoyllipoteichoic acid (n=24), linked, unsubstituted | cytoplasm | 2.7.8.12 | - | -
TECA2S180: Stearoyl-lipoteichoic acsd synthesis n=24 linked glucose substituted | Stearoyllipoteichoic acid (n=24), linked, unsubstituted + 24 UDPglucose ⇌ 24 proton + Stearoyllipoteichoic acid (n=24), linked, glucose substituted + 24 UDP | cytoplasm | - | - | -
TECA5S180: stearoyl-lipoteichoic acid synthesis (n=24), linked, N-acetylglucosamine substituted | Stearoyllipoteichoic acid (n=24), linked, unsubstituted + 24 UDP-N-acetyl-alpha-D-glucosamine(2-) ⇌ 24 proton + Stearoyllipoteichoic acid (n=24), linked, N-acetyl-D-glucosamine + 24 UDP | cytoplasm | 2.7.8.- | BN3107_RS16210 | -
TDPDRE: DTDP-4-Dehydrorhamnose 3, 5-Epimerase | dTDP-4-dehydro-6-deoxy-alpha-D-glucose(2-) → dTDP-4-dehydro-6-deoxy-L-mannose(2-) | cytoplasm | 5.1.3.13 | BN3107_RS15945 | -
TDPDRR2: dTDP-6-deoxy-L-mannose:NADP+ 4-oxidoreductase | GDP-L-rhamnose + Nicotinamide adenine dinucleotide phosphate ⇌ GDP-4-oxo-L-rhamnose + proton + Nicotinamide adenine dinucleotide phosphate - reduced | cytoplasm | - | BN3107_RS15940 | -
TECA5S140: myristoyl-lipoteichoic acid synthesis (n=24), linked, N-acetylglucosamine substituted | Myristoyllipoteichoic acid (n=24), linked, unsubstituted + 24 UDP-N-acetyl-alpha-D-glucosamine(2-) ⇌ 24 proton + Myristoyllipoteichoic acid (n=24), linked, N-acetyl-D-glucosamine + 24 UDP | cytoplasm | 2.7.8.- | BN3107_RS16210 | -
TECA5S160: palmitoyl-lipoteichoic acid synthesis (n=24), linked, N-acetylglucosamine substituted | Palmitoyllipoteichoic acid (n=24), linked, unsubstituted + 24 UDP-N-acetyl-alpha-D-glucosamine(2-) ⇌ 24 proton + Palmitoyllipoteichoic acid (n=24), linked, N-acetyl-D-glucosamine + 24 UDP | cytoplasm | 2.7.8.- | BN3107_RS16210 | -
TECA5SAI15: anteisopentadecanoyl-lipoteichoic acid synthesis (n=24), linked, N-acetylglucosamine substituted | Anteisopentadecanoyllipoteichoic acid (n=24), linked, unsubstituted + 24 UDP-N-acetyl-alpha-D-glucosamine(2-) ⇌ Anteisopentadecanoyllipoteichoic acid (n=24), linked, N-acetyl-D-glucosamine + 24 proton + 24 UDP | cytoplasm | 2.7.8.- | BN3107_RS16210 | -
TECA5SI14: isotetradecanoyl-lipoteichoic acid synthesis (n=24), linked, N-acetylglucosamine substituted | Isotetradecanoyllipoteichoic acid (n=24), linked, unsubstituted + 24 UDP-N-acetyl-alpha-D-glucosamine(2-) ⇌ 24 proton + Isotetradecanoyllipoteichoic acid (n=24), linked, N-acetyl-D-glucosamine + 24 UDP | cytoplasm | 2.7.8.- | BN3107_RS16210 | -
TECA5SI15: isopentadecanoyl-lipoteichoic acid synthesis (n=24), linked, N-acetylglucosamine substituted | Isopentadecanoyllipoteichoic acid (n=24), linked, unsubstituted + 24 UDP-N-acetyl-alpha-D-glucosamine(2-) ⇌ 24 proton + Isopentadecanoyllipoteichoic acid (n=24), linked, N-acetyl-D-glucosamine + 24 UDP | cytoplasm | 2.7.8.- | BN3107_RS16210 | -
TECA5SI16: isohexadecanoyl-lipoteichoic acid synthesis (n=24), linked, N-acetylglucosamine substituted | Isohexadecanoyllipoteichoic acid (n=24), linked, unsubstituted + 24 UDP-N-acetyl-alpha-D-glucosamine(2-) ⇌ 24 proton + Isohexadecanoyllipoteichoic acid (n=24), linked, N-acetyl-D-glucosamine + 24 UDP | cytoplasm | 2.7.8.- | BN3107_RS16210 | -
UAAGLAA: UDP-N-acetylmuramoyl-L-alanyl-D-glutamyl-L-lysine:alanyl-D-alanine | D-Alanyl-D-alanine + ATP + UDP-N-acetylmuramoyl-L-alanyl-gamma-D-glutamyl-L-lysine ⇌ ADP + proton + hydrogenphosphate + UDP-N-acetylmuramoyl-L-alanyl-gamma-D-glutamyl-L-lysyl-D-alanyl-D-alanine | cytoplasm | - | BN3107_RS12630 | -
UAPGR: UDP-N-acetylenolpyruvoylglucosamine reductase | proton + Nicotinamide adenine dinucleotide phosphate - reduced + UDP-N-acetyl-3-O-(1-carboxyvinyl)-D-glucosamine → Nicotinamide adenine dinucleotide phosphate + UDP-N-acetylmuramate | cytoplasm | 1.1.1.158 | BN3107_RS01185 | -
UAMAS: UDP-N-acetylmuramoyl-L-alanine synthetase | L-alanine + ATP + UDP-N-acetylmuramate → ADP + proton + hydrogenphosphate + UDP-N-acetylmuramoyl-L-alanine | cytoplasm | 6.3.2.8 | BN3107_RS07720 | -
UAMAGS: UDP-N-acetylmuramoyl-L-alanyl-D-glutamate synthetase | ATP + D-Glutamate + UDP-N-acetylmuramoyl-L-alanine → ADP + proton + hydrogenphosphate + UDP-N-acetylmuramoyl-L-alanyl-D-glutamate | cytoplasm | 6.3.2.9 | BN3107_RS12245 | -
UAAGDS: UDP-N-acetylmuramoyl-L-alanyl-D-glutamyl-meso-2,6-diaminopimelate synthetase | meso-2,6-Diaminoheptanedioate + ATP + UDP-N-acetylmuramoyl-L-alanyl-D-glutamate → ADP + proton + hydrogenphosphate + UDP-N-acetylmuramoyl-L-alanyl-D-gamma-glutamyl-meso-2,6-diaminopimelate | cytoplasm | 6.3.2.13 | BN3107_RS12255 | -
UGMDDS: UDP-N-acetylmuramoyl-L-alanyl-D-glutamyl-meso-2,6-diaminopimeloyl-D-alanyl-D-alanine synthetase | D-Alanyl-D-alanine + ATP + UDP-N-acetylmuramoyl-L-alanyl-D-gamma-glutamyl-meso-2,6-diaminopimelate → ADP + proton + hydrogenphosphate + UDP-N-acetylmuramoyl-L-alanyl-D-glutamyl-meso-2,6-diaminopimeloyl-D-alanyl-D-alanine | cytoplasm | 6.3.2.15 | BN3107_RS12630 | -
URFGTT | 2-Octaprenyl-6-methoxy-1,4-benzoquinone + S-Adenosyl-L-methionine → 2-Octaprenyl-3-methyl-6-methoxy-1,4-benzoquinone + S-Adenosyl-L-homocysteine + proton | cytoplasm | 2.1.1.- | BN3107_RS10510 | -